Organism: Quadrisphaera setariae. Proteins placed by automatic annotation (unreviewed entries).

Member: pyridoxal 5'-phosphate synthase (glutamine hydrolyzing) (EC 4.3.3.6). Genes: pdxS (FMM08_03600, A0A5C8ZJP5)
  aldehydo-D-ribose 5-phosphate + D-glyceraldehyde 3-phosphate + L-glutamine = pyridoxal 5'-phosphate + L-glutamate + phosphate + 3 H2O + H(+) [RHEA:31507]
Member: pyridoxal 5'-phosphate synthase (glutamine hydrolyzing) (EC 4.3.3.6); glutaminase (EC 3.5.1.2). Genes: pdxT (FMM08_03630, A0A5C8ZLH3)
  aldehydo-D-ribose 5-phosphate + D-glyceraldehyde 3-phosphate + L-glutamine = pyridoxal 5'-phosphate + L-glutamate + phosphate + 3 H2O + H(+) [RHEA:31507]
  L-glutamine + H2O = L-glutamate + NH4(+) [RHEA:15889]

Pathway: pyridoxal 5'-phosphate biosynthesis (cofactor biosynthesis) in Quadrisphaera setariae.
